Organism: Acinetobacter gerneri DSM 14967 = CIP 107464 = MTCC 9824. Proteins placed by automatic annotation (unreviewed entries).

Sub-pathway: glycine from L-serine
Step 1 of 1: glycine hydroxymethyltransferase (EC 2.1.2.1). Genes: glyA (F960_01223, N8ZSN0)
  (6R)-5,10-methylene-5,6,7,8-tetrahydrofolate + glycine + H2O = (6S)-5,6,7,8-tetrahydrofolate + L-serine [RHEA:15481]

Pathway: glycine biosynthesis (amino-acid biosynthesis) in Acinetobacter gerneri DSM 14967 = CIP 107464 = MTCC 9824.
